Organism: Malus domestica
Source: MapMan bin assignment (PLAZA 5.0)

Genes assigned to this bin (9):
MD05G1077300, MD10G1164900, MD10G1092500, MD04G1005800, MD02G1170300, MD10G1164700, MD00G1167700, MD10G1164800, MD00G1044500

MapMan bin: Cell cycle organisation > cell cycle control > cyclin-dependent regulation > cyclin-dependent protein kinase inhibitor activities > inhibitor (KRP/ICK)
Identifier: 13.1.1.3.1
Parent bin: Cell cycle organisation > cell cycle control > cyclin-dependent regulation > cyclin-dependent protein kinase inhibitor activities
